# Sme2.5_02806.1_g00001.1 targets

Organism: Solanum melongena
Source: PlantRegMap
Method: promoter scan with the factor's binding motif, no further support

Genes with the motif in their promoter (1138):
Sme2.5_31287.1_g00001.1, Sme2.5_06889.1_g00003.1, Sme2.5_02361.1_g00002.1, Sme2.5_02887.1_g00004.1, Sme2.5_04785.1_g00003.1, Sme2.5_00849.1_g00006.1, Sme2.5_00890.1_g00004.1, Sme2.5_05792.1_g00004.1, Sme2.5_02493.1_g00003.1, Sme2.5_02492.1_g00002.1, Sme2.5_09937.1_g00002.1, Sme2.5_09611.1_g00004.1, Sme2.5_01194.1_g00004.1, Sme2.5_02132.1_g00003.1, Sme2.5_03284.1_g00005.1, Sme2.5_00310.1_g00011.1, Sme2.5_00020.1_g00014.1, Sme2.5_00239.1_g00015.1, Sme2.5_02836.1_g00003.1, Sme2.5_04116.1_g00005.1, Sme2.5_01379.1_g00009.1, Sme2.5_13663.1_g00001.1, Sme2.5_00943.1_g00013.1, Sme2.5_00583.1_g00009.1, Sme2.5_03484.1_g00003.1,
Sme2.5_03527.1_g00002.1, Sme2.5_01346.1_g00011.1, Sme2.5_08686.1_g00003.1, Sme2.5_00311.1_g00006.1, Sme2.5_00857.1_g00018.1, Sme2.5_03709.1_g00007.1, Sme2.5_08290.1_g00003.1, Sme2.5_13974.1_g00001.1, Sme2.5_05379.1_g00004.1, Sme2.5_01568.1_g00006.1, Sme2.5_01621.1_g00011.1, Sme2.5_05116.1_g00002.1, Sme2.5_12325.1_g00001.1, Sme2.5_00142.1_g00004.1, Sme2.5_06832.1_g00001.1, Sme2.5_03253.1_g00006.1, Sme2.5_16886.1_g00001.1, Sme2.5_24122.1_g00001.1, Sme2.5_01112.1_g00007.1, Sme2.5_03690.1_g00007.1, Sme2.5_11613.1_g00001.1, Sme2.5_02363.1_g00009.1, Sme2.5_07084.1_g00001.1, Sme2.5_04862.1_g00003.1, Sme2.5_00960.1_g00013.1,
Sme2.5_01606.1_g00010.1, Sme2.5_00128.1_g00016.1, Sme2.5_07853.1_g00002.1, Sme2.5_06000.1_g00001.1, Sme2.5_00017.1_g00044.1, Sme2.5_02842.1_g00001.1, Sme2.5_04171.1_g00004.1, Sme2.5_00255.1_g00005.1, Sme2.5_00605.1_g00012.1, Sme2.5_04557.1_g00003.1, Sme2.5_07846.1_g00003.1, Sme2.5_14361.1_g00007.1, Sme2.5_02260.1_g00007.1, Sme2.5_00289.1_g00009.1, Sme2.5_02036.1_g00006.1, Sme2.5_04629.1_g00001.1, Sme2.5_05440.1_g00005.1, Sme2.5_07235.1_g00005.1, Sme2.5_03843.1_g00002.1, Sme2.5_01562.1_g00004.1, Sme2.5_04363.1_g00004.1, Sme2.5_02431.1_g00006.1, Sme2.5_03778.1_g00006.1, Sme2.5_01565.1_g00007.1, Sme2.5_02959.1_g00003.1,
Sme2.5_03320.1_g00001.1, Sme2.5_05457.1_g00003.1, Sme2.5_01451.1_g00005.1, Sme2.5_20341.1_g00002.1, Sme2.5_09971.1_g00001.1, Sme2.5_11287.1_g00001.1, Sme2.5_00188.1_g00008.1, Sme2.5_00019.1_g00024.1, Sme2.5_04383.1_g00002.1, Sme2.5_06125.1_g00004.1, Sme2.5_00034.1_g00013.1, Sme2.5_04196.1_g00002.1, Sme2.5_03368.1_g00004.1, Sme2.5_00255.1_g00006.1, Sme2.5_09761.1_g00001.1, Sme2.5_01576.1_g00001.1, Sme2.5_00209.1_g00019.1, Sme2.5_23660.1_g00001.1, Sme2.5_05820.1_g00001.1, Sme2.5_03375.1_g00005.1, Sme2.5_10059.1_g00002.1, Sme2.5_11302.1_g00001.1, Sme2.5_06089.1_g00003.1, Sme2.5_02761.1_g00006.1, Sme2.5_05605.1_g00002.1,
Sme2.5_02423.1_g00002.1, Sme2.5_01545.1_g00009.1, Sme2.5_01363.1_g00007.1, Sme2.5_01379.1_g00007.1, Sme2.5_04488.1_g00004.1, Sme2.5_01117.1_g00002.1, Sme2.5_04750.1_g00005.1, Sme2.5_10541.1_g00001.1, Sme2.5_01538.1_g00005.1, Sme2.5_00026.1_g00007.1, Sme2.5_10434.1_g00002.1, Sme2.5_01213.1_g00005.1, Sme2.5_00827.1_g00010.1, Sme2.5_03951.1_g00001.1, Sme2.5_02063.1_g00006.1, Sme2.5_01584.1_g00002.1, Sme2.5_12406.1_g00002.1, Sme2.5_01644.1_g00005.1, Sme2.5_00434.1_g00021.1, Sme2.5_05409.1_g00002.1, Sme2.5_01235.1_g00001.1, Sme2.5_10909.1_g00001.1, Sme2.5_01095.1_g00007.1, Sme2.5_01461.1_g00006.1, Sme2.5_00402.1_g00010.1,
Sme2.5_05247.1_g00002.1, Sme2.5_04427.1_g00001.1, Sme2.5_00310.1_g00010.1, Sme2.5_02397.1_g00003.1, Sme2.5_00216.1_g00012.1, Sme2.5_00014.1_g00006.1, Sme2.5_10586.1_g00001.1, Sme2.5_02103.1_g00002.1, Sme2.5_00584.1_g00022.1, Sme2.5_04469.1_g00001.1, Sme2.5_12286.1_g00002.1, Sme2.5_00388.1_g00014.1, Sme2.5_00175.1_g00020.1, Sme2.5_07526.1_g00002.1, Sme2.5_01818.1_g00002.1, Sme2.5_00248.1_g00023.1, Sme2.5_03298.1_g00001.1, Sme2.5_01626.1_g00002.1, Sme2.5_05179.1_g00002.1, Sme2.5_09864.1_g00001.1, Sme2.5_02243.1_g00002.1, Sme2.5_00986.1_g00003.1, Sme2.5_00499.1_g00006.1, Sme2.5_05185.1_g00004.1, Sme2.5_01419.1_g00008.1,
Sme2.5_01377.1_g00008.1, Sme2.5_00604.1_g00002.1, Sme2.5_03637.1_g00002.1, Sme2.5_09539.1_g00003.1, Sme2.5_04494.1_g00005.1, Sme2.5_00345.1_g00005.1, Sme2.5_16496.1_g00001.1, Sme2.5_12147.1_g00001.1, Sme2.5_02350.1_g00007.1, Sme2.5_06312.1_g00007.1, Sme2.5_01990.1_g00004.1, Sme2.5_02704.1_g00004.1, Sme2.5_02393.1_g00008.1, Sme2.5_12610.1_g00001.1, Sme2.5_00115.1_g00013.1, Sme2.5_00021.1_g00031.1, Sme2.5_01306.1_g00015.1, Sme2.5_00375.1_g00003.1, Sme2.5_00407.1_g00008.1, Sme2.5_02720.1_g00006.1, Sme2.5_08103.1_g00002.1, Sme2.5_05757.1_g00001.1, Sme2.5_08687.1_g00001.1, Sme2.5_04410.1_g00004.1, Sme2.5_01355.1_g00011.1,
Sme2.5_09582.1_g00002.1, Sme2.5_02055.1_g00005.1, Sme2.5_00556.1_g00007.1, Sme2.5_14116.1_g00002.1, Sme2.5_00049.1_g00019.1, Sme2.5_00606.1_g00003.1, Sme2.5_05161.1_g00006.1, Sme2.5_01489.1_g00003.1, Sme2.5_02278.1_g00005.1, Sme2.5_00033.1_g00013.1, Sme2.5_01323.1_g00006.1, Sme2.5_06642.1_g00001.1, Sme2.5_00139.1_g00015.1, Sme2.5_02065.1_g00001.1, Sme2.5_04721.1_g00005.1, Sme2.5_02202.1_g00003.1, Sme2.5_00145.1_g00007.1, Sme2.5_07615.1_g00004.1, Sme2.5_03558.1_g00003.1, Sme2.5_00087.1_g00010.1, Sme2.5_02796.1_g00005.1, Sme2.5_15931.1_g00002.1, Sme2.5_07215.1_g00004.1, Sme2.5_00653.1_g00005.1, Sme2.5_01593.1_g00002.1,
Sme2.5_05340.1_g00002.1, Sme2.5_01438.1_g00010.1, Sme2.5_08671.1_g00005.1, Sme2.5_00257.1_g00015.1, Sme2.5_12030.1_g00001.1, Sme2.5_12531.1_g00002.1, Sme2.5_02393.1_g00001.1, Sme2.5_00173.1_g00005.1, Sme2.5_17151.1_g00002.1, Sme2.5_02842.1_g00006.1, Sme2.5_03049.1_g00011.1, Sme2.5_00845.1_g00001.1, Sme2.5_11957.1_g00004.1, Sme2.5_00216.1_g00009.1, Sme2.5_04556.1_g00006.1, Sme2.5_00622.1_g00006.1, Sme2.5_00029.1_g00007.1, Sme2.5_05602.1_g00003.1, Sme2.5_01884.1_g00007.1, Sme2.5_12613.1_g00001.1, Sme2.5_01369.1_g00001.1, Sme2.5_03618.1_g00007.1, Sme2.5_01779.1_g00005.1, Sme2.5_00166.1_g00032.1, Sme2.5_00746.1_g00011.1,
Sme2.5_01040.1_g00002.1, Sme2.5_00545.1_g00009.1, Sme2.5_00039.1_g00022.1, Sme2.5_03409.1_g00008.1, Sme2.5_00491.1_g00016.1, Sme2.5_00730.1_g00012.1, Sme2.5_05179.1_g00003.1, Sme2.5_00190.1_g00003.1, Sme2.5_06485.1_g00004.1, Sme2.5_00442.1_g00015.1, Sme2.5_07048.1_g00001.1, Sme2.5_06467.1_g00001.1, Sme2.5_01473.1_g00008.1, Sme2.5_08101.1_g00001.1, Sme2.5_08573.1_g00002.1, Sme2.5_01142.1_g00016.1, Sme2.5_21061.1_g00001.1, Sme2.5_15655.1_g00001.1, Sme2.5_05334.1_g00006.1, Sme2.5_06738.1_g00003.1, Sme2.5_08637.1_g00002.1, Sme2.5_01603.1_g00004.1, Sme2.5_07084.1_g00004.1, Sme2.5_03173.1_g00001.1, Sme2.5_02726.1_g00004.1,
Sme2.5_01127.1_g00010.1, Sme2.5_00216.1_g00001.1, Sme2.5_10750.1_g00002.1, Sme2.5_02344.1_g00005.1, Sme2.5_02039.1_g00004.1, Sme2.5_20512.1_g00001.1, Sme2.5_17823.1_g00001.1, Sme2.5_00163.1_g00005.1, Sme2.5_00306.1_g00010.1, Sme2.5_05549.1_g00003.1, Sme2.5_03397.1_g00002.1, Sme2.5_26861.1_g00001.1, Sme2.5_00658.1_g00002.1, Sme2.5_00335.1_g00007.1, Sme2.5_04143.1_g00002.1, Sme2.5_01921.1_g00003.1, Sme2.5_16457.1_g00001.1, Sme2.5_03475.1_g00006.1, Sme2.5_00449.1_g00014.1, Sme2.5_05092.1_g00009.1, Sme2.5_05974.1_g00007.1, Sme2.5_04637.1_g00006.1, Sme2.5_02933.1_g00005.1, Sme2.5_02587.1_g00016.1, Sme2.5_25479.1_g00001.1,
Sme2.5_08950.1_g00003.1, Sme2.5_02992.1_g00001.1, Sme2.5_09662.1_g00006.1, Sme2.5_00305.1_g00005.1, Sme2.5_00011.1_g00003.1, Sme2.5_01332.1_g00001.1, Sme2.5_15038.1_g00001.1, Sme2.5_09640.1_g00003.1, Sme2.5_09681.1_g00001.1, Sme2.5_03336.1_g00002.1, Sme2.5_01256.1_g00001.1, Sme2.5_00420.1_g00015.1, Sme2.5_06251.1_g00002.1, Sme2.5_15387.1_g00002.1, Sme2.5_08350.1_g00002.1, Sme2.5_04836.1_g00002.1, Sme2.5_00113.1_g00013.1, Sme2.5_14204.1_g00001.1, Sme2.5_00534.1_g00014.1, Sme2.5_03090.1_g00005.1, Sme2.5_04718.1_g00004.1, Sme2.5_00363.1_g00004.1, Sme2.5_09954.1_g00001.1, Sme2.5_03265.1_g00001.1, Sme2.5_01512.1_g00011.1,
Sme2.5_05578.1_g00002.1, Sme2.5_06804.1_g00001.1, Sme2.5_06945.1_g00001.1, Sme2.5_09817.1_g00002.1, Sme2.5_19808.1_g00001.1, Sme2.5_08357.1_g00001.1, Sme2.5_00622.1_g00001.1, Sme2.5_11332.1_g00001.1, Sme2.5_15693.1_g00001.1, Sme2.5_13409.1_g00001.1, Sme2.5_07576.1_g00005.1, Sme2.5_04187.1_g00005.1, Sme2.5_08565.1_g00004.1, Sme2.5_07827.1_g00002.1, Sme2.5_00354.1_g00005.1, Sme2.5_12111.1_g00001.1, Sme2.5_00007.1_g00014.1, Sme2.5_02385.1_g00001.1, Sme2.5_04032.1_g00007.1, Sme2.5_01314.1_g00012.1, Sme2.5_00735.1_g00009.1, Sme2.5_02628.1_g00006.1, Sme2.5_00467.1_g00012.1, Sme2.5_09593.1_g00002.1, Sme2.5_00452.1_g00003.1,
Sme2.5_00767.1_g00004.1, Sme2.5_02513.1_g00004.1, Sme2.5_05369.1_g00002.1, Sme2.5_12896.1_g00001.1, Sme2.5_00221.1_g00016.1, Sme2.5_00095.1_g00013.1, Sme2.5_04505.1_g00002.1, Sme2.5_02503.1_g00004.1, Sme2.5_02513.1_g00001.1, Sme2.5_08074.1_g00001.1, Sme2.5_04064.1_g00005.1, Sme2.5_03537.1_g00009.1, Sme2.5_01484.1_g00009.1, Sme2.5_03900.1_g00001.1, Sme2.5_01485.1_g00005.1, Sme2.5_00054.1_g00022.1, Sme2.5_08000.1_g00008.1, Sme2.5_01673.1_g00001.1, Sme2.5_01172.1_g00012.1, Sme2.5_09660.1_g00001.1, Sme2.5_00829.1_g00015.1, Sme2.5_00281.1_g00008.1, Sme2.5_00125.1_g00020.1, Sme2.5_05420.1_g00003.1, Sme2.5_01140.1_g00013.1,
Sme2.5_06542.1_g00001.1, Sme2.5_01103.1_g00010.1, Sme2.5_00004.1_g00031.1, Sme2.5_09019.1_g00001.1, Sme2.5_05676.1_g00007.1, Sme2.5_03720.1_g00001.1, Sme2.5_05855.1_g00001.1, Sme2.5_00022.1_g00008.1, Sme2.5_02838.1_g00001.1, Sme2.5_02273.1_g00006.1, Sme2.5_05733.1_g00001.1, Sme2.5_04982.1_g00005.1, Sme2.5_01917.1_g00004.1, Sme2.5_01521.1_g00007.1, Sme2.5_11743.1_g00002.1, Sme2.5_00136.1_g00002.1, Sme2.5_06043.1_g00001.1, Sme2.5_01928.1_g00009.1, Sme2.5_07954.1_g00003.1, Sme2.5_00115.1_g00014.1, Sme2.5_00221.1_g00004.1, Sme2.5_09788.1_g00003.1, Sme2.5_17176.1_g00001.1, Sme2.5_04818.1_g00005.1, Sme2.5_05641.1_g00004.1,
Sme2.5_07959.1_g00002.1, Sme2.5_04410.1_g00005.1, Sme2.5_04949.1_g00001.1, Sme2.5_00235.1_g00005.1, Sme2.5_13245.1_g00001.1, Sme2.5_02951.1_g00001.1, Sme2.5_03350.1_g00004.1, Sme2.5_05398.1_g00006.1, Sme2.5_06364.1_g00002.1, Sme2.5_01869.1_g00005.1, Sme2.5_02627.1_g00004.1, Sme2.5_03495.1_g00003.1, Sme2.5_13704.1_g00003.1, Sme2.5_06970.1_g00001.1, Sme2.5_01858.1_g00006.1, Sme2.5_04619.1_g00002.1, Sme2.5_07235.1_g00003.1, Sme2.5_00036.1_g00030.1, Sme2.5_03754.1_g00005.1, Sme2.5_04551.1_g00003.1, Sme2.5_01021.1_g00010.1, Sme2.5_00681.1_g00010.1, Sme2.5_29304.1_g00001.1, Sme2.5_00962.1_g00002.1, Sme2.5_00587.1_g00014.1,
Sme2.5_00827.1_g00008.1, Sme2.5_00861.1_g00016.1, Sme2.5_00427.1_g00011.1, Sme2.5_00570.1_g00002.1, Sme2.5_00647.1_g00003.1, Sme2.5_02347.1_g00004.1, Sme2.5_14960.1_g00001.1, Sme2.5_00599.1_g00002.1, Sme2.5_11849.1_g00001.1, Sme2.5_03550.1_g00002.1, Sme2.5_00963.1_g00001.1, Sme2.5_01236.1_g00002.1, Sme2.5_02901.1_g00006.1, Sme2.5_00416.1_g00003.1, Sme2.5_13140.1_g00002.1, Sme2.5_08854.1_g00001.1, Sme2.5_05461.1_g00004.1, Sme2.5_07556.1_g00001.1, Sme2.5_02403.1_g00003.1, Sme2.5_00839.1_g00003.1, Sme2.5_17652.1_g00002.1, Sme2.5_00013.1_g00029.1, Sme2.5_00669.1_g00003.1, Sme2.5_00981.1_g00001.1, Sme2.5_02569.1_g00006.1,
Sme2.5_00159.1_g00004.1, Sme2.5_00081.1_g00002.1, Sme2.5_29977.1_g00001.1, Sme2.5_02436.1_g00001.1, Sme2.5_11878.1_g00002.1, Sme2.5_02455.1_g00003.1, Sme2.5_02011.1_g00005.1, Sme2.5_03145.1_g00005.1, Sme2.5_01011.1_g00001.1, Sme2.5_01482.1_g00009.1, Sme2.5_03698.1_g00003.1, Sme2.5_08610.1_g00002.1, Sme2.5_15253.1_g00001.1, Sme2.5_01835.1_g00006.1, Sme2.5_12784.1_g00001.1, Sme2.5_00030.1_g00002.1, Sme2.5_08129.1_g00003.1, Sme2.5_09974.1_g00001.1, Sme2.5_00471.1_g00008.1, Sme2.5_00533.1_g00001.1, Sme2.5_02557.1_g00007.1, Sme2.5_02516.1_g00006.1, Sme2.5_10276.1_g00002.1, Sme2.5_06887.1_g00004.1, Sme2.5_07026.1_g00001.1,
Sme2.5_00845.1_g00010.1, Sme2.5_07510.1_g00002.1, Sme2.5_01582.1_g00003.1, Sme2.5_00557.1_g00002.1, Sme2.5_05788.1_g00006.1, Sme2.5_01043.1_g00008.1, Sme2.5_03487.1_g00004.1, Sme2.5_11486.1_g00001.1, Sme2.5_00080.1_g00004.1, Sme2.5_00038.1_g00020.1, Sme2.5_00035.1_g00021.1, Sme2.5_01207.1_g00003.1, Sme2.5_02825.1_g00008.1, Sme2.5_04050.1_g00004.1, Sme2.5_01601.1_g00003.1, Sme2.5_04972.1_g00005.1, Sme2.5_00711.1_g00001.1, Sme2.5_03738.1_g00004.1, Sme2.5_03210.1_g00005.1, Sme2.5_02540.1_g00006.1, Sme2.5_00355.1_g00004.1, Sme2.5_12406.1_g00001.1, Sme2.5_06127.1_g00001.1, Sme2.5_00792.1_g00008.1, Sme2.5_02138.1_g00008.1,
Sme2.5_07101.1_g00001.1, Sme2.5_03961.1_g00003.1, Sme2.5_08877.1_g00002.1, Sme2.5_00022.1_g00015.1, Sme2.5_01869.1_g00010.1, Sme2.5_00584.1_g00009.1, Sme2.5_09082.1_g00001.1, Sme2.5_02179.1_g00005.1, Sme2.5_07396.1_g00004.1, Sme2.5_02355.1_g00005.1, Sme2.5_00559.1_g00003.1, Sme2.5_01060.1_g00008.1, Sme2.5_02772.1_g00003.1, Sme2.5_00111.1_g00005.1, Sme2.5_11202.1_g00002.1, Sme2.5_01023.1_g00003.1, Sme2.5_04895.1_g00003.1, Sme2.5_00654.1_g00012.1, Sme2.5_06472.1_g00002.1, Sme2.5_01734.1_g00001.1, Sme2.5_02330.1_g00005.1, Sme2.5_00009.1_g00046.1, Sme2.5_03151.1_g00003.1, Sme2.5_05790.1_g00006.1, Sme2.5_03816.1_g00001.1,
Sme2.5_01904.1_g00008.1, Sme2.5_04520.1_g00001.1, Sme2.5_13161.1_g00001.1, Sme2.5_00996.1_g00004.1, Sme2.5_04868.1_g00004.1, Sme2.5_00208.1_g00007.1, Sme2.5_03292.1_g00007.1, Sme2.5_05161.1_g00007.1, Sme2.5_00225.1_g00026.1, Sme2.5_09444.1_g00002.1, Sme2.5_14043.1_g00003.1, Sme2.5_00302.1_g00002.1, Sme2.5_02273.1_g00002.1, Sme2.5_07178.1_g00001.1, Sme2.5_02491.1_g00003.1, Sme2.5_08558.1_g00002.1, Sme2.5_01010.1_g00004.1, Sme2.5_01420.1_g00009.1, Sme2.5_00537.1_g00004.1, Sme2.5_01370.1_g00006.1, Sme2.5_00616.1_g00003.1, Sme2.5_06177.1_g00004.1, Sme2.5_17373.1_g00001.1, Sme2.5_19664.1_g00001.1, Sme2.5_01402.1_g00013.1,
Sme2.5_04699.1_g00003.1, Sme2.5_08899.1_g00001.1, Sme2.5_04285.1_g00004.1, Sme2.5_10058.1_g00001.1, Sme2.5_03946.1_g00006.1, Sme2.5_01562.1_g00008.1, Sme2.5_00003.1_g00026.1, Sme2.5_03702.1_g00003.1, Sme2.5_09924.1_g00004.1, Sme2.5_15614.1_g00002.1, Sme2.5_01565.1_g00003.1, Sme2.5_03123.1_g00004.1, Sme2.5_08604.1_g00001.1, Sme2.5_08185.1_g00002.1, Sme2.5_00815.1_g00004.1, Sme2.5_03609.1_g00004.1, Sme2.5_06576.1_g00002.1, Sme2.5_00287.1_g00004.1, Sme2.5_02659.1_g00004.1, Sme2.5_03584.1_g00002.1, Sme2.5_00195.1_g00005.1, Sme2.5_08671.1_g00004.1, Sme2.5_01508.1_g00003.1, Sme2.5_06850.1_g00004.1, Sme2.5_04143.1_g00001.1,
Sme2.5_00030.1_g00024.1, Sme2.5_00619.1_g00005.1, Sme2.5_12077.1_g00001.1, Sme2.5_04005.1_g00005.1, Sme2.5_08262.1_g00003.1, Sme2.5_03507.1_g00014.1, Sme2.5_00398.1_g00033.1, Sme2.5_10159.1_g00002.1, Sme2.5_11465.1_g00001.1, Sme2.5_02683.1_g00006.1, Sme2.5_06091.1_g00003.1, Sme2.5_00904.1_g00009.1, Sme2.5_01348.1_g00005.1, Sme2.5_03961.1_g00006.1, Sme2.5_01127.1_g00009.1, Sme2.5_00364.1_g00008.1, Sme2.5_00655.1_g00007.1, Sme2.5_03869.1_g00001.1, Sme2.5_01464.1_g00003.1, Sme2.5_17846.1_g00001.1, Sme2.5_04190.1_g00005.1, Sme2.5_11681.1_g00001.1, Sme2.5_06697.1_g00003.1, Sme2.5_02480.1_g00017.1, Sme2.5_02557.1_g00014.1,
Sme2.5_00142.1_g00012.1, Sme2.5_02236.1_g00006.1, Sme2.5_06094.1_g00001.1, Sme2.5_23122.1_g00001.1, Sme2.5_14075.1_g00003.1, Sme2.5_08513.1_g00001.1, Sme2.5_05553.1_g00005.1, Sme2.5_03847.1_g00006.1, Sme2.5_00457.1_g00006.1, Sme2.5_07123.1_g00003.1, Sme2.5_09970.1_g00002.1, Sme2.5_07287.1_g00004.1, Sme2.5_03628.1_g00001.1, Sme2.5_00157.1_g00022.1, Sme2.5_08274.1_g00002.1, Sme2.5_00550.1_g00017.1, Sme2.5_09760.1_g00003.1, Sme2.5_07554.1_g00003.1, Sme2.5_10367.1_g00001.1, Sme2.5_00325.1_g00018.1, Sme2.5_03872.1_g00006.1, Sme2.5_02782.1_g00002.1, Sme2.5_01277.1_g00002.1, Sme2.5_01441.1_g00004.1, Sme2.5_04594.1_g00001.1,
Sme2.5_04880.1_g00001.1, Sme2.5_10799.1_g00002.1, Sme2.5_03504.1_g00005.1, Sme2.5_03392.1_g00002.1, Sme2.5_00812.1_g00012.1, Sme2.5_00555.1_g00009.1, Sme2.5_04189.1_g00002.1, Sme2.5_05633.1_g00003.1, Sme2.5_04720.1_g00002.1, Sme2.5_01236.1_g00003.1, Sme2.5_03835.1_g00007.1, Sme2.5_06610.1_g00005.1, Sme2.5_03480.1_g00004.1, Sme2.5_02433.1_g00013.1, Sme2.5_18538.1_g00001.1, Sme2.5_07356.1_g00002.1, Sme2.5_01657.1_g00008.1, Sme2.5_00990.1_g00005.1, Sme2.5_01164.1_g00003.1, Sme2.5_10583.1_g00001.1, Sme2.5_00026.1_g00009.1, Sme2.5_04045.1_g00003.1, Sme2.5_00687.1_g00017.1, Sme2.5_00599.1_g00001.1, Sme2.5_05319.1_g00003.1,
Sme2.5_04037.1_g00001.1, Sme2.5_01156.1_g00007.1, Sme2.5_10940.1_g00002.1, Sme2.5_01768.1_g00003.1, Sme2.5_10396.1_g00002.1, Sme2.5_00648.1_g00017.1, Sme2.5_08527.1_g00005.1, Sme2.5_00058.1_g00019.1, Sme2.5_02104.1_g00007.1, Sme2.5_06288.1_g00003.1, Sme2.5_00095.1_g00008.1, Sme2.5_02480.1_g00007.1, Sme2.5_00029.1_g00024.1, Sme2.5_02931.1_g00003.1, Sme2.5_00003.1_g00022.1, Sme2.5_05252.1_g00002.1, Sme2.5_00178.1_g00014.1, Sme2.5_12770.1_g00001.1, Sme2.5_06741.1_g00002.1, Sme2.5_01976.1_g00007.1, Sme2.5_00396.1_g00010.1, Sme2.5_03658.1_g00010.1, Sme2.5_04727.1_g00001.1, Sme2.5_06694.1_g00006.1, Sme2.5_00948.1_g00010.1,
Sme2.5_12708.1_g00002.1, Sme2.5_07572.1_g00001.1, Sme2.5_06148.1_g00003.1, Sme2.5_02557.1_g00015.1, Sme2.5_02861.1_g00004.1, Sme2.5_09644.1_g00001.1, Sme2.5_19664.1_g00002.1, Sme2.5_02235.1_g00002.1, Sme2.5_05279.1_g00002.1, Sme2.5_03744.1_g00002.1, Sme2.5_00156.1_g00006.1, Sme2.5_00194.1_g00015.1, Sme2.5_01181.1_g00012.1, Sme2.5_06744.1_g00001.1, Sme2.5_00618.1_g00003.1, Sme2.5_08157.1_g00003.1, Sme2.5_05547.1_g00003.1, Sme2.5_24595.1_g00001.1, Sme2.5_00506.1_g00003.1, Sme2.5_03716.1_g00001.1, Sme2.5_01170.1_g00014.1, Sme2.5_08696.1_g00001.1, Sme2.5_00010.1_g00023.1, Sme2.5_03969.1_g00007.1, Sme2.5_01641.1_g00007.1,
Sme2.5_07769.1_g00002.1, Sme2.5_01808.1_g00001.1, Sme2.5_01503.1_g00007.1, Sme2.5_03877.1_g00001.1, Sme2.5_10541.1_g00002.1, Sme2.5_01219.1_g00014.1, Sme2.5_04754.1_g00004.1, Sme2.5_12599.1_g00003.1, Sme2.5_00925.1_g00012.1, Sme2.5_13221.1_g00001.1, Sme2.5_08631.1_g00001.1, Sme2.5_27384.1_g00001.1, Sme2.5_02153.1_g00006.1, Sme2.5_01077.1_g00015.1, Sme2.5_00759.1_g00010.1, Sme2.5_04722.1_g00004.1, Sme2.5_03073.1_g00001.1, Sme2.5_00257.1_g00005.1, Sme2.5_05611.1_g00005.1, Sme2.5_00666.1_g00001.1, Sme2.5_01244.1_g00005.1, Sme2.5_13482.1_g00001.1, Sme2.5_00080.1_g00017.1, Sme2.5_03238.1_g00004.1, Sme2.5_03310.1_g00003.1,
Sme2.5_00130.1_g00023.1, Sme2.5_02052.1_g00004.1, Sme2.5_00962.1_g00003.1, Sme2.5_08129.1_g00001.1, Sme2.5_03662.1_g00003.1, Sme2.5_02187.1_g00009.1, Sme2.5_00401.1_g00006.1, Sme2.5_07586.1_g00004.1, Sme2.5_02682.1_g00003.1, Sme2.5_02165.1_g00006.1, Sme2.5_00400.1_g00016.1, Sme2.5_08342.1_g00002.1, Sme2.5_14636.1_g00002.1, Sme2.5_16566.1_g00001.1, Sme2.5_05707.1_g00002.1, Sme2.5_03789.1_g00004.1, Sme2.5_00209.1_g00007.1, Sme2.5_01223.1_g00014.1, Sme2.5_03946.1_g00005.1, Sme2.5_01040.1_g00004.1, Sme2.5_03149.1_g00002.1, Sme2.5_00795.1_g00004.1, Sme2.5_00515.1_g00002.1, Sme2.5_02541.1_g00004.1, Sme2.5_00357.1_g00014.1,
Sme2.5_11468.1_g00006.1, Sme2.5_05478.1_g00001.1, Sme2.5_08017.1_g00002.1, Sme2.5_29676.1_g00001.1, Sme2.5_00838.1_g00005.1, Sme2.5_01048.1_g00005.1, Sme2.5_15739.1_g00001.1, Sme2.5_14704.1_g00002.1, Sme2.5_06333.1_g00001.1, Sme2.5_01296.1_g00002.1, Sme2.5_00872.1_g00002.1, Sme2.5_14611.1_g00002.1, Sme2.5_16426.1_g00001.1, Sme2.5_09957.1_g00002.1, Sme2.5_00797.1_g00009.1, Sme2.5_03110.1_g00005.1, Sme2.5_21051.1_g00001.1, Sme2.5_00204.1_g00008.1, Sme2.5_20975.1_g00001.1, Sme2.5_02217.1_g00006.1, Sme2.5_02075.1_g00002.1, Sme2.5_09394.1_g00001.1, Sme2.5_00829.1_g00016.1, Sme2.5_00829.1_g00009.1, Sme2.5_01319.1_g00011.1,
Sme2.5_04348.1_g00004.1, Sme2.5_04619.1_g00001.1, Sme2.5_02126.1_g00006.1, Sme2.5_10697.1_g00002.1, Sme2.5_04715.1_g00003.1, Sme2.5_05291.1_g00003.1, Sme2.5_00013.1_g00008.1, Sme2.5_12087.1_g00001.1, Sme2.5_06473.1_g00003.1, Sme2.5_02355.1_g00006.1, Sme2.5_00114.1_g00025.1, Sme2.5_06209.1_g00002.1, Sme2.5_10537.1_g00001.1, Sme2.5_10877.1_g00003.1, Sme2.5_04031.1_g00004.1, Sme2.5_03497.1_g00001.1, Sme2.5_00289.1_g00008.1, Sme2.5_03711.1_g00009.1, Sme2.5_00634.1_g00002.1, Sme2.5_06010.1_g00001.1, Sme2.5_07291.1_g00002.1, Sme2.5_09789.1_g00001.1, Sme2.5_03490.1_g00002.1, Sme2.5_04465.1_g00005.1, Sme2.5_25944.1_g00001.1,
Sme2.5_04123.1_g00003.1, Sme2.5_12275.1_g00001.1, Sme2.5_01509.1_g00008.1, Sme2.5_00493.1_g00004.1, Sme2.5_10292.1_g00008.1, Sme2.5_13379.1_g00003.1, Sme2.5_03253.1_g00005.1, Sme2.5_01883.1_g00003.1, Sme2.5_00507.1_g00003.1, Sme2.5_00079.1_g00001.1, Sme2.5_02996.1_g00005.1, Sme2.5_19202.1_g00001.1, Sme2.5_03177.1_g00003.1, Sme2.5_03015.1_g00005.1, Sme2.5_01191.1_g00008.1, Sme2.5_17229.1_g00002.1, Sme2.5_01160.1_g00005.1, Sme2.5_08773.1_g00002.1, Sme2.5_12289.1_g00002.1, Sme2.5_01110.1_g00014.1, Sme2.5_10876.1_g00001.1, Sme2.5_07287.1_g00003.1, Sme2.5_01034.1_g00007.1, Sme2.5_00965.1_g00005.1, Sme2.5_02424.1_g00002.1,
Sme2.5_06461.1_g00003.1, Sme2.5_02403.1_g00001.1, Sme2.5_05185.1_g00003.1, Sme2.5_03610.1_g00006.1, Sme2.5_00228.1_g00013.1, Sme2.5_00978.1_g00005.1, Sme2.5_06498.1_g00006.1, Sme2.5_04648.1_g00004.1, Sme2.5_01886.1_g00007.1, Sme2.5_02986.1_g00003.1, Sme2.5_02974.1_g00001.1, Sme2.5_03229.1_g00002.1, Sme2.5_06148.1_g00002.1, Sme2.5_01342.1_g00006.1, Sme2.5_01099.1_g00001.1, Sme2.5_10058.1_g00006.1, Sme2.5_01845.1_g00002.1, Sme2.5_16043.1_g00002.1, Sme2.5_06191.1_g00004.1, Sme2.5_09539.1_g00002.1, Sme2.5_00096.1_g00019.1, Sme2.5_01789.1_g00001.1, Sme2.5_03429.1_g00003.1, Sme2.5_00723.1_g00014.1, Sme2.5_01039.1_g00008.1,
Sme2.5_00222.1_g00019.1, Sme2.5_00132.1_g00008.1, Sme2.5_08153.1_g00005.1, Sme2.5_04049.1_g00002.1, Sme2.5_05086.1_g00008.1, Sme2.5_07022.1_g00004.1, Sme2.5_04832.1_g00007.1, Sme2.5_01168.1_g00007.1, Sme2.5_10646.1_g00002.1, Sme2.5_12285.1_g00001.1, Sme2.5_03154.1_g00004.1, Sme2.5_00029.1_g00025.1, Sme2.5_00030.1_g00008.1, Sme2.5_06919.1_g00005.1, Sme2.5_00521.1_g00008.1, Sme2.5_02400.1_g00009.1, Sme2.5_03878.1_g00001.1, Sme2.5_07436.1_g00008.1, Sme2.5_09305.1_g00001.1, Sme2.5_02487.1_g00002.1, Sme2.5_07454.1_g00006.1, Sme2.5_01777.1_g00001.1, Sme2.5_06179.1_g00002.1, Sme2.5_01148.1_g00005.1, Sme2.5_05683.1_g00004.1,
Sme2.5_00043.1_g00023.1, Sme2.5_07360.1_g00002.1, Sme2.5_00161.1_g00022.1, Sme2.5_00288.1_g00002.1, Sme2.5_03623.1_g00010.1, Sme2.5_10190.1_g00001.1, Sme2.5_00054.1_g00023.1, Sme2.5_00838.1_g00008.1, Sme2.5_04372.1_g00004.1, Sme2.5_00737.1_g00012.1, Sme2.5_01452.1_g00006.1, Sme2.5_04153.1_g00002.1, Sme2.5_10838.1_g00002.1, Sme2.5_04079.1_g00008.1, Sme2.5_02667.1_g00012.1, Sme2.5_01071.1_g00007.1, Sme2.5_02706.1_g00002.1, Sme2.5_01626.1_g00001.1, Sme2.5_00375.1_g00001.1, Sme2.5_03644.1_g00004.1, Sme2.5_06817.1_g00001.1, Sme2.5_02481.1_g00001.1, Sme2.5_00894.1_g00007.1, Sme2.5_02969.1_g00006.1, Sme2.5_09496.1_g00001.1,
Sme2.5_00125.1_g00009.1, Sme2.5_01546.1_g00008.1, Sme2.5_02745.1_g00003.1, Sme2.5_05305.1_g00008.1, Sme2.5_09704.1_g00001.1, Sme2.5_04785.1_g00004.1, Sme2.5_06795.1_g00002.1, Sme2.5_00225.1_g00040.1, Sme2.5_01213.1_g00001.1, Sme2.5_00694.1_g00005.1, Sme2.5_01490.1_g00002.1, Sme2.5_00136.1_g00022.1, Sme2.5_03643.1_g00008.1, Sme2.5_01518.1_g00004.1, Sme2.5_09260.1_g00002.1, Sme2.5_05106.1_g00002.1, Sme2.5_01222.1_g00002.1, Sme2.5_00151.1_g00002.1, Sme2.5_00142.1_g00006.1, Sme2.5_03422.1_g00006.1, Sme2.5_06211.1_g00004.1, Sme2.5_16589.1_g00001.1, Sme2.5_06317.1_g00005.1, Sme2.5_05133.1_g00004.1, Sme2.5_04468.1_g00006.1,
Sme2.5_04638.1_g00005.1, Sme2.5_02987.1_g00007.1, Sme2.5_12490.1_g00002.1, Sme2.5_00877.1_g00002.1, Sme2.5_08742.1_g00003.1, Sme2.5_03422.1_g00007.1, Sme2.5_00002.1_g00050.1, Sme2.5_19802.1_g00001.1, Sme2.5_14677.1_g00004.1, Sme2.5_08143.1_g00003.1, Sme2.5_03116.1_g00002.1, Sme2.5_00950.1_g00006.1, Sme2.5_00536.1_g00014.1, Sme2.5_00274.1_g00014.1, Sme2.5_00529.1_g00014.1, Sme2.5_01628.1_g00004.1, Sme2.5_12820.1_g00001.1, Sme2.5_06960.1_g00001.1, Sme2.5_04111.1_g00005.1, Sme2.5_01513.1_g00005.1, Sme2.5_08212.1_g00001.1, Sme2.5_03707.1_g00009.1, Sme2.5_03673.1_g00003.1, Sme2.5_02228.1_g00005.1, Sme2.5_06279.1_g00001.1,
Sme2.5_00606.1_g00012.1, Sme2.5_00161.1_g00005.1, Sme2.5_04814.1_g00003.1, Sme2.5_20543.1_g00001.1, Sme2.5_11990.1_g00002.1, Sme2.5_08999.1_g00001.1, Sme2.5_04094.1_g00001.1, Sme2.5_02326.1_g00002.1, Sme2.5_00872.1_g00003.1, Sme2.5_00713.1_g00001.1, Sme2.5_15132.1_g00002.1, Sme2.5_04099.1_g00006.1, Sme2.5_00011.1_g00038.1, Sme2.5_19237.1_g00001.1, Sme2.5_09715.1_g00002.1, Sme2.5_17912.1_g00001.1, Sme2.5_00274.1_g00012.1, Sme2.5_01943.1_g00015.1, Sme2.5_02326.1_g00004.1, Sme2.5_07078.1_g00002.1, Sme2.5_03933.1_g00009.1, Sme2.5_07586.1_g00003.1, Sme2.5_00731.1_g00006.1, Sme2.5_01395.1_g00012.1, Sme2.5_02306.1_g00007.1,
Sme2.5_00535.1_g00001.1, Sme2.5_11310.1_g00001.1, Sme2.5_05016.1_g00001.1, Sme2.5_01321.1_g00005.1, Sme2.5_09539.1_g00001.1, Sme2.5_01727.1_g00008.1, Sme2.5_06295.1_g00004.1, Sme2.5_00221.1_g00017.1, Sme2.5_01009.1_g00010.1, Sme2.5_04883.1_g00005.1, Sme2.5_01901.1_g00003.1, Sme2.5_00479.1_g00004.1, Sme2.5_06308.1_g00003.1, Sme2.5_02659.1_g00005.1, Sme2.5_00629.1_g00014.1, Sme2.5_06384.1_g00002.1, Sme2.5_00554.1_g00010.1, Sme2.5_01321.1_g00008.1, Sme2.5_00016.1_g00018.1, Sme2.5_02201.1_g00001.1, Sme2.5_09680.1_g00001.1, Sme2.5_05812.1_g00006.1, Sme2.5_04450.1_g00003.1, Sme2.5_06322.1_g00002.1, Sme2.5_00233.1_g00002.1,
Sme2.5_00806.1_g00007.1, Sme2.5_01961.1_g00010.1, Sme2.5_00002.1_g00031.1, Sme2.5_15865.1_g00002.1, Sme2.5_13074.1_g00001.1, Sme2.5_00276.1_g00006.1, Sme2.5_15333.1_g00001.1, Sme2.5_01109.1_g00009.1, Sme2.5_02704.1_g00003.1, Sme2.5_11167.1_g00002.1, Sme2.5_07066.1_g00002.1, Sme2.5_00519.1_g00004.1, Sme2.5_07574.1_g00005.1, Sme2.5_04556.1_g00012.1, Sme2.5_10675.1_g00002.1, Sme2.5_14575.1_g00001.1, Sme2.5_04074.1_g00001.1, Sme2.5_00248.1_g00010.1, Sme2.5_01441.1_g00003.1, Sme2.5_00555.1_g00014.1, Sme2.5_18867.1_g00001.1, Sme2.5_10484.1_g00003.1, Sme2.5_06101.1_g00002.1, Sme2.5_00758.1_g00009.1, Sme2.5_04921.1_g00001.1,
Sme2.5_00037.1_g00029.1, Sme2.5_08527.1_g00004.1, Sme2.5_10454.1_g00002.1, Sme2.5_00461.1_g00003.1, Sme2.5_07665.1_g00003.1, Sme2.5_00232.1_g00012.1, Sme2.5_08406.1_g00001.1, Sme2.5_01346.1_g00003.1, Sme2.5_04955.1_g00006.1, Sme2.5_00141.1_g00013.1, Sme2.5_01773.1_g00013.1, Sme2.5_02195.1_g00011.1, Sme2.5_00920.1_g00009.1, Sme2.5_00458.1_g00013.1, Sme2.5_02594.1_g00002.1, Sme2.5_02729.1_g00006.1, Sme2.5_02104.1_g00006.1, Sme2.5_06626.1_g00003.1, Sme2.5_00054.1_g00011.1, Sme2.5_00011.1_g00002.1, Sme2.5_06056.1_g00001.1, Sme2.5_00805.1_g00006.1, Sme2.5_00867.1_g00002.1, Sme2.5_08647.1_g00003.1, Sme2.5_02631.1_g00006.1,
Sme2.5_00985.1_g00009.1, Sme2.5_07589.1_g00002.1, Sme2.5_07581.1_g00003.1, Sme2.5_06413.1_g00006.1, Sme2.5_00037.1_g00013.1, Sme2.5_13140.1_g00001.1, Sme2.5_06928.1_g00004.1, Sme2.5_00605.1_g00013.1, Sme2.5_00488.1_g00033.1, Sme2.5_00041.1_g00003.1, Sme2.5_00829.1_g00005.1, Sme2.5_01198.1_g00001.1, Sme2.5_00029.1_g00016.1, Sme2.5_09899.1_g00002.1, Sme2.5_03102.1_g00005.1, Sme2.5_11040.1_g00001.1, Sme2.5_01582.1_g00002.1, Sme2.5_00321.1_g00009.1, Sme2.5_21654.1_g00001.1, Sme2.5_02874.1_g00009.1, Sme2.5_00009.1_g00005.1, Sme2.5_00024.1_g00032.1, Sme2.5_00053.1_g00022.1, Sme2.5_12453.1_g00002.1, Sme2.5_00803.1_g00006.1,
Sme2.5_04406.1_g00001.1, Sme2.5_09848.1_g00002.1, Sme2.5_00918.1_g00007.1, Sme2.5_05483.1_g00003.1, Sme2.5_02498.1_g00007.1, Sme2.5_00052.1_g00010.1, Sme2.5_06385.1_g00001.1, Sme2.5_01937.1_g00012.1, Sme2.5_01392.1_g00003.1, Sme2.5_20703.1_g00001.1, Sme2.5_01601.1_g00008.1, Sme2.5_02856.1_g00008.1, Sme2.5_01683.1_g00004.1, Sme2.5_00405.1_g00010.1, Sme2.5_02515.1_g00006.1, Sme2.5_08360.1_g00001.1, Sme2.5_05572.1_g00002.1, Sme2.5_16315.1_g00001.1, Sme2.5_06603.1_g00001.1, Sme2.5_03558.1_g00002.1, Sme2.5_03585.1_g00002.1, Sme2.5_02615.1_g00003.1, Sme2.5_06629.1_g00004.1, Sme2.5_10072.1_g00002.1, Sme2.5_17192.1_g00002.1,
Sme2.5_00704.1_g00011.1, Sme2.5_09479.1_g00001.1, Sme2.5_11616.1_g00001.1, Sme2.5_10422.1_g00003.1, Sme2.5_00998.1_g00001.1, Sme2.5_01693.1_g00008.1, Sme2.5_01937.1_g00011.1, Sme2.5_00785.1_g00003.1, Sme2.5_00099.1_g00022.1, Sme2.5_10159.1_g00003.1, Sme2.5_03504.1_g00006.1, Sme2.5_07219.1_g00003.1, Sme2.5_00701.1_g00014.1, Sme2.5_04323.1_g00008.1, Sme2.5_03927.1_g00001.1, Sme2.5_02324.1_g00003.1, Sme2.5_02258.1_g00009.1, Sme2.5_05172.1_g00007.1, Sme2.5_19168.1_g00001.1, Sme2.5_05257.1_g00001.1, Sme2.5_00035.1_g00008.1, Sme2.5_01095.1_g00008.1, Sme2.5_13212.1_g00001.1, Sme2.5_03739.1_g00004.1, Sme2.5_03531.1_g00004.1,
Sme2.5_01540.1_g00003.1, Sme2.5_04226.1_g00006.1, Sme2.5_16457.1_g00002.1, Sme2.5_03198.1_g00004.1, Sme2.5_00001.1_g00025.1, Sme2.5_18695.1_g00001.1, Sme2.5_04149.1_g00003.1, Sme2.5_03904.1_g00002.1, Sme2.5_02699.1_g00015.1, Sme2.5_01891.1_g00004.1, Sme2.5_13763.1_g00001.1, Sme2.5_00011.1_g00036.1, Sme2.5_06542.1_g00002.1, Sme2.5_00918.1_g00001.1, Sme2.5_02245.1_g00005.1, Sme2.5_24138.1_g00001.1, Sme2.5_05186.1_g00003.1, Sme2.5_02839.1_g00008.1, Sme2.5_10292.1_g00007.1, Sme2.5_04004.1_g00001.1, Sme2.5_00914.1_g00018.1, Sme2.5_11990.1_g00001.1, Sme2.5_00135.1_g00012.1, Sme2.5_04383.1_g00003.1, Sme2.5_02820.1_g00004.1,
Sme2.5_20144.1_g00002.1, Sme2.5_05838.1_g00005.1, Sme2.5_06308.1_g00002.1, Sme2.5_09680.1_g00002.1, Sme2.5_02330.1_g00006.1, Sme2.5_00057.1_g00023.1, Sme2.5_00188.1_g00022.1, Sme2.5_24094.1_g00001.1, Sme2.5_01423.1_g00010.1, Sme2.5_07641.1_g00001.1, Sme2.5_10585.1_g00002.1, Sme2.5_00838.1_g00007.1, Sme2.5_01570.1_g00010.1
